Glycine biosynthesis in Gluconobacter morbifer G707

Class: Amino-acid biosynthesis. Proteins placed by automatic annotation (unreviewed entries).

Sub-pathway: glycine from L-serine
Step 1 of 1: glycine hydroxymethyltransferase (EC 2.1.2.1). Genes: glyA (GMO_11100, G6XHW6)
  (6R)-5,10-methylene-5,6,7,8-tetrahydrofolate + glycine + H2O = (6S)-5,6,7,8-tetrahydrofolate + L-serine [RHEA:15481]
